Phenylalanine metabolism - Pyrodictium abyssi
KEGG pathway pabi00360
Organism: Pyrodictium abyssi (Prokaryotes > Archaea > Thermoproteota > Pyrodictium)
The steps and any description are KEGG's general ones. This genome's genes are matched to them by orthology.
Class: Metabolism > Amino acid metabolism

## Reactions
Phenylacetic acid => Phenylacetyl-CoA. ATP + Phenylacetic acid + CoA <=> AMP + Diphosphate + Phenylacetyl-CoA (R02539, EC 6.2.1.30). Catalysed by phenylacetate-CoA ligase: PABY_02300.
Phenylpyruvate <=> L-Phenylalanine. L-Phenylalanine + 2-Oxoglutarate <=> Phenylpyruvate + L-Glutamate (R00694, EC 2.6.1.1, 2.6.1.9). Catalysed by aspartate aminotransferase: PABY_07280; histidinol-phosphate aminotransferase: hisC (PABY_19010).
